D-alanine biosynthesis in [Eubacterium] siraeum DSM 15702

Class: Amino-acid biosynthesis. Proteins placed by automatic annotation (unreviewed entries).

Sub-pathway: D-alanine from L-alanine
Step 1 of 1: alanine racemase (EC 5.1.1.1). Genes: alr (EUBSIR_01390, B0MNI5)
  L-alanine = D-alanine [RHEA:20249]
